# C5-Branched dibasic acid metabolism - Streptomyces chromofuscus
KEGG pathway schf00660
Organism: Streptomyces chromofuscus (Prokaryotes > Bacteria > Actinomycetota > Streptomyces)
The steps and any description are KEGG's general ones. This genome's genes are matched to them by orthology.
Only part of this genome's gene assignments is listed here.
Class: Metabolism > Carbohydrate metabolism

Isoleucine biosynthesis, pyruvate => 2-oxobutanoate (module M00535, partly present)
1) Pyruvate => (R)-2-Methylmalate. Reaction R07399.
2) (R)-2-Methylmalate <=> 2-Methylmaleate. (R)-2-Methylmalate <=> 2-Methylmaleate + H2O (R03896, EC 4.2.1.35). Catalysed by 3-isopropylmalate/(R)-2-methylmalate dehydratase large subunit: leuC (IPT68_26395); 3-isopropylmalate/(R)-2-methylmalate dehydratase small subunit: leuD (IPT68_26400).
3) 2-Methylmaleate <=> D-erythro-3-Methylmalate. 2-Methylmaleate + H2O <=> D-erythro-3-Methylmalate (R03898, EC 4.2.1.35). Catalysed by 3-isopropylmalate/(R)-2-methylmalate dehydratase large subunit: leuC; 3-isopropylmalate/(R)-2-methylmalate dehydratase small subunit: leuD.
4) D-erythro-3-Methylmalate <=> 2-Oxobutanoate. 2-Oxobutanoate + CO2 + NADH + H+ <=> D-erythro-3-Methylmalate + NAD+ (R00994, EC 1.1.1.85). Catalysed by 3-isopropylmalate dehydrogenase: IPT68_26190.

Further reactions
  Pyruvate => (S)-2-Acetolactate. (S)-2-Acetolactate + CO2 <=> 2 Pyruvate (R00226, EC 2.2.1.6). Catalysed by acetolactate synthase I/II/III large subunit: IPT68_13510, IPT68_26140; acetolactate synthase I/III small subunit: ilvN (IPT68_26145).
  Itaconate <=> Itaconyl-CoA. ATP + Itaconate + CoA <=> ADP + Orthophosphate + Itaconyl-CoA (R02404, EC 6.2.1.5). Catalysed by succinyl-CoA synthetase alpha subunit: sucD (IPT68_22035), sucD (IPT68_30865); succinyl-CoA synthetase beta subunit: sucC (IPT68_22030), sucC (IPT68_30860).
  Itaconyl-CoA <=> Itaconate. Succinyl-CoA + Itaconate <=> Succinate + Itaconyl-CoA (R02407, EC 2.8.3.-). Catalysed by itaconate CoA-transferase: IPT68_07755.
  (S)-2-Methylmalate <=> (3S)-Citramalyl-CoA. Succinyl-CoA + (S)-2-Methylmalate <=> Succinate + (3S)-Citramalyl-CoA (R03154, EC 2.8.3.22). Catalysed by itaconate CoA-transferase: IPT68_07755.
